α-amyrin biosynthesis

Organism: Capsella grandiflora
Source: CgrandifloraCyc enzyme list, placed on PMN pathways by enzyme name (computationally predicted pathway/genome database)

Steps:
1. (3S)-2,3-epoxy-2,3-dihydrosqualene => α-amyrin (EC 5.4.99.40; RXN-8434)
   enzyme: alpha-amyrin synthase, encoded by Cagra.0824s0032, Cagra.1361s0040, Cagra.1361s0042, Cagra.1361s0043, Cagra.0959s0002

Genes (5): Cagra.0824s0032, Cagra.1361s0040, Cagra.1361s0042, Cagra.1361s0043, Cagra.0959s0002

Identifier: PWY-5377
Pathway class: Triterpenoid Biosynthesis
Evidence in the reference record: experimental
References: PMID 11247608

Summary (from the reference record of this pathway):
Thousands of nonsteroidal triterpenes have been identified, though functions for specific compounds remain to be determined. The triterpene α-amyrin is synthesized from oxidosqualene by a multifunctional 2,3-oxidosqualene-triterpene cyclase, β-amyrin synthase. This enzyme catalyzes the cyclization, rearrangement and deprotonation of oxidosqualene to simultaneously form the triterpene compounds α-amyrin, β-amyrin, and lupeol[PMID 11247608].
